# RNA biosynthesis > RNA polymerase II-dependent transcription > transcription initiation > TFIIe basal transcription factor heterodimer > subunit alpha

Organism: Medicago truncatula
Source: MapMan bin assignment (PLAZA 5.0)

Genes assigned to this bin (1):
- Medtr8g077000

Identifier: 15.3.3.3.1
Parent bin: RNA biosynthesis > RNA polymerase II-dependent transcription > transcription initiation > TFIIe basal transcription factor heterodimer
